# Cellular respiration > oxidative phosphorylation > NADH dehydrogenase complex > module Q (electron output) > component NQO5

Organism: Aegilops tauschii
Source: MapMan bin assignment (PLAZA 5.0)

Genes assigned to this bin (10):
AET6Gv20409900, AET0Gv20086700, AET0Gv20086800, AET6Gv20829600, AET6Gv20408500, AET0Gv20085200, AET0Gv20086900, AET1Gv20491000, AET7Gv20589400, AET3Gv20940600

Identifier: 2.4.1.2.2
Parent bin: Cellular respiration > oxidative phosphorylation > NADH dehydrogenase complex > module Q (electron output)
